Organism: Arabidopsis thaliana
Source: MapMan bin assignment (Mercator4 X4, Ensembl Plants 39)

Genes assigned to this bin (6):
- AIR3 (Subtilisin-like serine endopeptidase family protein)
- AT1G20150 (Subtilisin-like serine endopeptidase family protein)
- AT5G45640 (Subtilisin-like serine endopeptidase family protein)
- AT5G45650 (subtilase family protein)
- ATSBT5.2 (Subtilisin-like serine endopeptidase family protein)
- SBT5.4 (Subtilase family protein)

MapMan bin: Protein degradation > peptidase families > serine-type peptidase activities > subtilisin-type protease families > SBT5 protease
Identifier: 19.5.2.1.5
Parent bin: Protein degradation > peptidase families > serine-type peptidase activities > subtilisin-type protease families
